# Polyketide sugar unit biosynthesis - Halobacteriovorax marinus
KEGG pathway bmx00523
Organism: Halobacteriovorax marinus (Prokaryotes > Bacteria > Bdellovibrionota > Halobacteriovorax)
Derived from the reference map by orthology, which does not show that the pathway is active here.
Class: Metabolism > Metabolism of terpenoids and polyketides

## dTDP-L-Rha biosynthesis, Glc-1P => dTDP-L-Rha (module M00793, complete in this genome)
1) D-Glucose 1-phosphate => dTDP-glucose. dTTP + D-Glucose 1-phosphate <=> Diphosphate + dTDP-glucose (R02328, EC 2.7.7.24). Catalysed by glucose-1-phosphate thymidylyltransferase: rmlA (BMS_0331).
2) dTDP-glucose => dTDP-4-oxo-6-deoxy-D-glucose. dTDP-glucose <=> dTDP-4-oxo-6-deoxy-D-glucose + H2O (R06513, EC 4.2.1.46). Catalysed by dTDP-glucose 4,6-dehydratase: rmlB (BMS_0330), BMS_1315.
3) dTDP-4-oxo-6-deoxy-D-glucose <=> dTDP-4-dehydro-beta-L-rhamnose (R06514, EC 5.1.3.13). Catalysed by dTDP-4-dehydrorhamnose 3,5-epimerase: rfbC (BMS_0371).
4) dTDP-4-dehydro-beta-L-rhamnose => dTDP-L-rhamnose. dTDP-L-rhamnose + NADP+ <=> dTDP-4-dehydro-beta-L-rhamnose + NADPH + H+ (R02777, EC 1.1.1.133). Catalysed by dTDP-4-dehydrorhamnose reductase: BMS_0170.

## Modules complete in this genome
  dTDP-L-Rha biosynthesis, Glc-1P => dTDP-L-Rha (M00793)
